Protoporphyrin-IX biosynthesis in Corynebacterium hindlerae

Class: Porphyrin-containing compound metabolism. Proteins placed by automatic annotation (unreviewed entries).

Sub-pathway: 5-aminolevulinate from L-glutamyl-tRNA(Glu)
Step 1 of 2: glutamyl-tRNA reductase (EC 1.2.1.70). Genes: hemA (HW450_05880, A0A7G5FHZ3)
  (S)-4-amino-5-oxopentanoate + tRNA(Glu) + NADP(+) = L-glutamyl-tRNA(Glu) + NADPH + H(+) [RHEA:12344]
Step 2 of 2: glutamate-1-semialdehyde 2,1-aminomutase (EC 5.4.3.8). Genes: hemL (HW450_05825, A0A7G5FHY3)
  (S)-4-amino-5-oxopentanoate = 5-aminolevulinate [RHEA:14265]

Sub-pathway: coproporphyrinogen-III from 5-aminolevulinate
Step 1 of 4: porphobilinogen synthase (EC 4.2.1.24). Genes: hemB (HW450_05865, A0A7G5FHZ0)
  2 5-aminolevulinate = porphobilinogen + 2 H2O + H(+) [RHEA:24064]
Step 4 of 4: uroporphyrinogen decarboxylase (EC 4.1.1.37). Genes: hemE (HW450_05845, A0A7G5FHY7)
  uroporphyrinogen III + 4 H(+) = coproporphyrinogen III + 4 CO2 [RHEA:19865]
